alpha-Linolenic acid metabolism - Pseudomonas agarici
KEGG pathway pagb00592
Organism: Pseudomonas agarici (Prokaryotes > Bacteria > other Gammaproteobacteria > Pseudomonas)
Derived from the reference map by orthology, which does not show that the pathway is active here.
Only part of this genome's gene assignments is listed here.
Class: Metabolism > Lipid metabolism

## Reactions
3-Oxo-OPC8-CoA => OPC6-CoA. OPC6-CoA + Acetyl-CoA <=> CoA + 3-Oxo-OPC8-CoA (R07891, EC 2.3.1.16). Catalysed by acetyl-CoA acyltransferase: fadA (AWM79_22350).
3-Oxo-OPC6-CoA => OPC4-CoA. OPC4-CoA + Acetyl-CoA <=> CoA + 3-Oxo-OPC6-CoA (R07895, EC 2.3.1.16). Catalysed by acetyl-CoA acyltransferase: fadA.
3-Oxo-OPC4-CoA => (+)-7-Isojasmonic acid CoA. (+)-7-Isojasmonic acid CoA + Acetyl-CoA <=> CoA + 3-Oxo-OPC4-CoA (R07899, EC 2.3.1.16). Catalysed by acetyl-CoA acyltransferase: fadA.
